Pathway: Valine, leucine and isoleucine degradation - Ruminococcus champanellensis
KEGG pathway rch00280
Organism: Ruminococcus champanellensis (Prokaryotes > Bacteria > Clostridia > Ruminococcus)
Derived from the reference map by orthology, which does not show that the pathway is active here.
Only part of this genome's gene assignments is listed here.
Class: Metabolism > Amino acid metabolism

Reactions
- L-Leucine <=> 4-Methyl-2-oxopentanoate. L-Leucine + 2-Oxoglutarate <=> 4-Methyl-2-oxopentanoate + L-Glutamate (R01090, EC 2.6.1.42). Catalysed by branched-chain amino acid aminotransferase: RUM_01960.
- L-Valine <=> 3-Methyl-2-oxobutanoic acid. L-Valine + 2-Oxoglutarate <=> 3-Methyl-2-oxobutanoic acid + L-Glutamate (R01214, EC 2.6.1.42). Catalysed by branched-chain amino acid aminotransferase: RUM_01960.
- L-Isoleucine <=> (S)-3-Methyl-2-oxopentanoic acid. L-Isoleucine + 2-Oxoglutarate <=> (S)-3-Methyl-2-oxopentanoic acid + L-Glutamate (R02199, EC 2.6.1.42). Catalysed by branched-chain amino acid aminotransferase: RUM_01960.
